EMBL GEMs Cryptosporangium arvum DSM 44712: Methylglyoxal Metabolism
Organism: Cryptosporangium arvum DSM 44712
7 reactions and 11 genes.
The model file names no subsystems; reactions are grouped by the subsystem or pathway that their identifiers have in BiGG, VMH, KEGG or MetaCyc, so a group may be only a fragment of its pathway.

1. Methylglyoxal synthase (MGSA), EC 4.2.3.3
   Dihydroxyacetone phosphate => Methylglyoxal + Phosphate  (cytosol)
   Genes: WP_084701016.1 (can also be spontaneous)

2. Aldose reductase (methylglyoxal) (ALR2), EC 1.1.1.-
   H+ + Methylglyoxal + NADPH => Acetol + NADP+  (cytosol)
   Genes: WP_035847918.1 or WP_035849372.1 or WP_035856757.1 or WP_035865679.1 or WP_035870023.1

3. D-Lactaldehyde:NAD+ 1-oxidoreductase (LALDO2x), EC 1.1.1.79
   H+ + Methylglyoxal + NADH => D-Lactaldehyde + NAD+  (cytosol)
   Genes: WP_035856393.1

4. Lacaldehyde reductase (R-propane-1,2-diol forming) (LCARR), EC 1.1.1.77
   H+ + D-Lactaldehyde + NADH <=> (R)-Propane-1,2-diol + NAD+  (cytosol)

5. L-Lactaldehyde:NADP+ 1-oxidoreductase (LALDO3), EC 1.2.1.49
   H+ + Methylglyoxal + NADPH => L-Lactaldehyde + NADP+  (cytosol)
   Genes: WP_035862961.1

6. Lactoylglutathione lyase (LGTHL), EC 4.4.1.5
   Reduced glutathione + Methylglyoxal => (R)-S-Lactoylglutathione  (cytosol)
   Genes: WP_035848868.1 or WP_035851343.1

7. Hydroxyacylglutathione hydrolase (GLYOX), EC 3.1.2.6
   H2O + (R)-S-Lactoylglutathione => Reduced glutathione + H+ + D-Lactate  (cytosol)
   Genes: WP_035856971.1